PCMTD1: predicted functional interactions
Reactome functional interaction network. Organism: Homo sapiens.

- PCMTD1 has a predicted functional interaction (classifier score) with CUL5 (0.88), PCMTD2 (0.93).